Pathway: Folate biosynthesis - Kocuria varians
KEGG pathway kvr00790
Organism: Kocuria varians (Prokaryotes > Bacteria > Actinomycetota > Kocuria)
Projected from a reference pathway through KEGG orthologs, so not all of it need apply to this organism.
Class: Metabolism > Metabolism of cofactors and vitamins

Tetrahydrofolate biosynthesis, GTP => THF (module M00126, partly present)
1. GTP => Formamidopyrimidine nucleoside triphosphate. GTP + H2O <=> Formamidopyrimidine nucleoside triphosphate (R00428, EC 3.5.4.16). Catalysed by GTP cyclohydrolase IA: folE (CIB50_0001159).
2. Formamidopyrimidine nucleoside triphosphate => 2,5-Diaminopyrimidine nucleoside triphosphate. Formamidopyrimidine nucleoside triphosphate + H2O <=> 2,5-Diaminopyrimidine nucleoside triphosphate + Formate (R05046, EC 3.5.4.16). Catalysed by GTP cyclohydrolase IA: folE.
3. 2,5-Diaminopyrimidine nucleoside triphosphate <=> 2,5-Diamino-6-(5'-triphosphoryl-3',4'-trihydroxy-2'-oxopentyl)-amino-4-oxopyrimidine (R05048, EC 3.5.4.16). Catalysed by GTP cyclohydrolase IA: folE.
4. 2,5-Diamino-6-(5'-triphosphoryl-3',4'-trihydroxy-2'-oxopentyl)-amino-4-oxopyrimidine => 7,8-Dihydroneopterin 3'-triphosphate. 7,8-Dihydroneopterin 3'-triphosphate + H2O <=> 2,5-Diamino-6-(5'-triphosphoryl-3',4'-trihydroxy-2'-oxopentyl)-amino-4-oxopyrimidine (R04639, EC 3.5.4.16). Catalysed by GTP cyclohydrolase IA: folE.
5. 7,8-Dihydroneopterin 3'-triphosphate => Dihydroneopterin phosphate. Reaction R04638. No gene is listed for this step.
6. Dihydroneopterin phosphate => 7,8-Dihydroneopterin. Reaction R04621. No gene is listed for this step.
7. 7,8-Dihydroneopterin => 6-(Hydroxymethyl)-7,8-dihydropterin. 7,8-Dihydroneopterin <=> Glycolaldehyde + 6-(Hydroxymethyl)-7,8-dihydropterin (R03504, EC 4.1.2.25). Catalysed by 7,8-dihydroneopterin aldolase/epimerase/oxygenase: folB (CIB50_0001161).
8. 6-(Hydroxymethyl)-7,8-dihydropterin => 6-Hydroxymethyl-7,8-dihydropterin diphosphate. ATP + 6-(Hydroxymethyl)-7,8-dihydropterin <=> AMP + 6-Hydroxymethyl-7,8-dihydropterin diphosphate (R03503, EC 2.7.6.3). Catalysed by 2-amino-4-hydroxy-6-hydroxymethyldihydropteridine diphosphokinase: folK (CIB50_0001162).
9. From the product of step 7: 6-(Hydroxymethyl)-7,8-dihydropterin => Dihydropteroate. 6-(Hydroxymethyl)-7,8-dihydropterin + 4-Aminobenzoate <=> Dihydropteroate + H2O (R03066, EC 2.5.1.15). Catalysed by dihydropteroate synthase: folP1 (CIB50_0001160).
10. From the product of step 8: 6-Hydroxymethyl-7,8-dihydropterin diphosphate => Dihydropteroate. 6-Hydroxymethyl-7,8-dihydropterin diphosphate + 4-Aminobenzoate <=> Diphosphate + Dihydropteroate (R03067, EC 2.5.1.15). Catalysed by dihydropteroate synthase: folP1.
11. Dihydropteroate => Dihydrofolate. ATP + Dihydropteroate + L-Glutamate <=> ADP + Orthophosphate + Dihydrofolate (R02237, EC 6.3.2.12, 6.3.2.17). Catalysed by dihydrofolate synthase / folylpolyglutamate synthase: folC (CIB50_0002038).
12. Dihydrofolate <=> Tetrahydrofolate. Tetrahydrofolate + NAD+ <=> Dihydrofolate + NADH + H+ (R00936, EC 1.5.1.3). Catalysed by dihydrofolate reductase: folA (CIB50_0000121). Alternatively: Tetrahydrofolate + NADP+ <=> Dihydrofolate + NADPH + H+ (R00939, EC 1.5.1.3). Catalysed by dihydrofolate reductase: folA.

Further reactions
- GTP => 2,5-Diamino-6-(5-phospho-D-ribosylamino)pyrimidin-4(3H)-one. GTP + 4 H2O <=> Formate + 2,5-Diamino-6-(5-phospho-D-ribosylamino)pyrimidin-4(3H)-one + 2 Orthophosphate (R00425, EC 3.5.4.25). Catalysed by GTP cyclohydrolase II: ribBA_1 (CIB50_0001961).
- GTP => (8S)-3',8-Cyclo-7,8-dihydroguanosine 5'-triphosphate. GTP + S-Adenosyl-L-methionine + Reduced acceptor <=> (8S)-3',8-Cyclo-7,8-dihydroguanosine 5'-triphosphate + 5'-Deoxyadenosine + L-Methionine + Acceptor (R09394, EC 4.1.99.22). Catalysed by GTP 3',8-cyclase: moaA (CIB50_0000098).
- (8S)-3',8-Cyclo-7,8-dihydroguanosine 5'-triphosphate => Precursor Z. (8S)-3',8-Cyclo-7,8-dihydroguanosine 5'-triphosphate + H2O <=> Precursor Z + Diphosphate (R11372, EC 4.6.1.17). Catalysed by cyclic pyranopterin monophosphate synthase: moaC2 (CIB50_0000096).
- Adenylated molybdopterin => Molybdoenzyme molybdenum cofactor. Adenylated molybdopterin + Molybdate <=> Molybdoenzyme molybdenum cofactor + AMP + H2O (R09735, EC 2.10.1.1). Catalysed by molybdopterin molybdotransferase: moeA_2 (CIB50_0001048), moaE2_2 (CIB50_0000097), moeA_1 (CIB50_0000100).
- 7,8-Dihydroneopterin => 7,8-Dihydroxanthopterin. 7,8-Dihydroneopterin + Oxygen <=> 7,8-Dihydroxanthopterin + Formate + Glycolaldehyde (R11037, EC 1.13.11.81). Catalysed by 7,8-dihydroneopterin aldolase/epimerase/oxygenase: folB.
- 7,8-Dihydroneopterin <=> 7,8-Dihydromonapterin (R11073, EC 5.1.99.8). Catalysed by 7,8-dihydroneopterin aldolase/epimerase/oxygenase: folB.
- Dihydrofolate <=> Folate. Dihydrofolate + NAD+ <=> Folate + NADH + H+ (R02235, EC 1.5.1.3). Catalysed by dihydrofolate reductase: folA.
- Folate => Tetrahydrofolate. Tetrahydrofolate + 2 NAD+ <=> Folate + 2 NADH + 2 H+ (R00937, EC 1.5.1.3). Catalysed by dihydrofolate reductase: folA.
- Tetrahydrofolate <=> THF-L-glutamate. ATP + Tetrahydrofolate + L-Glutamate <=> ADP + Orthophosphate + THF-L-glutamate (R00942, EC 6.3.2.17). Catalysed by dihydrofolate synthase / folylpolyglutamate synthase: folC.
- Folate => Tetrahydrofolate. Tetrahydrofolate + 2 NADP+ <=> Folate + 2 NADPH + 2 H+ (R00940, EC 1.5.1.3). Catalysed by dihydrofolate reductase: folA.
- Dihydrofolate <=> Folate. Dihydrofolate + NADP+ <=> Folate + NADPH + H+ (R02236, EC 1.5.1.3). Catalysed by dihydrofolate reductase: folA.
- 7,8-Dihydrobiopterin => Tetrahydrobiopterin. Tetrahydrobiopterin + NADP+ <=> 7,8-Dihydrobiopterin + NADPH + H+ (R11765, EC 1.5.1.3). Catalysed by dihydrofolate reductase: folA.
- Chorismate => 4-Amino-4-deoxychorismate. Chorismate + L-Glutamine <=> 4-Amino-4-deoxychorismate + L-Glutamate (R01716, EC 2.6.1.85). Catalysed by para-aminobenzoate synthetase component II: trpG (CIB50_0000973); para-aminobenzoate synthetase / 4-amino-4-deoxychorismate lyase: pabB (CIB50_0000747).
- 4-Amino-4-deoxychorismate => 4-Aminobenzoate. 4-Amino-4-deoxychorismate <=> 4-Aminobenzoate + Pyruvate (R05553, EC 4.1.3.38). Catalysed by 4-amino-4-deoxychorismate lyase: dat (CIB50_0000307); para-aminobenzoate synthetase / 4-amino-4-deoxychorismate lyase: pabB.
- THF-polyglutamate <=> THF-polyglutamate. ATP + THF-polyglutamate(n) + L-Glutamate <=> ADP + Orthophosphate + THF-polyglutamate(n+1) (R04241, EC 6.3.2.17). Catalysed by dihydrofolate synthase / folylpolyglutamate synthase: folC.
